L-arginine biosynthesis in Arenibacter troitsensis

Class: Amino-acid biosynthesis. Proteins placed by automatic annotation (unreviewed entries).

Sub-pathway: N(2)-acetyl-L-ornithine from L-glutamate
Step 2 of 4: acetylglutamate kinase (EC 2.7.2.8). Genes: argB (SAMN03080602_02088, A0A1X7JSL2)
  N-acetyl-L-glutamate + ATP = N-acetyl-L-glutamyl 5-phosphate + ADP [RHEA:14629]
Step 3 of 4: N-acetyl-gamma-glutamyl-phosphate reductase (EC 1.2.1.38). Genes: argC (SAMN03080602_02096, A0A1X7JR63)
  N-acetyl-L-glutamate 5-semialdehyde + phosphate + NADP(+) = N-acetyl-L-glutamyl 5-phosphate + NADPH + H(+) [RHEA:21588]

Sub-pathway: carbamoyl phosphate from bicarbonate
Step 1 of 1: carbamoyl-phosphate synthase (glutamine-hydrolyzing) (EC 6.3.5.5). Genes: carA (SAMN03080602_02704, A0A1X7KC53)
  hydrogencarbonate + L-glutamine + 2 ATP + H2O = carbamoyl phosphate + L-glutamate + 2 ADP + phosphate + 2 H(+) [RHEA:18633]
  L-glutamine + H2O = L-glutamate + NH4(+) [RHEA:15889]

Sub-pathway: L-arginine from L-ornithine and carbamoyl phosphate
Step 3 of 3: argininosuccinate lyase (EC 4.3.2.1). Genes: argH (SAMN03080602_02086, A0A1X7JQY4)
  2-(N(omega)-L-arginino)succinate = fumarate + L-arginine [RHEA:24020]

Not placed at a step:
Member: N-succinylornithine carbamoyltransferase (EC 2.1.3.11). Genes: argF' (SAMN03080602_02091, A0A1X7JR42)
  N(2)-succinyl-L-ornithine + carbamoyl phosphate = N(2)-succinyl-L-citrulline + phosphate + H(+) [RHEA:25884]
Other members. Genes: SAMN03080602_02097 (A0A1X7JSQ9)
